# Protein modification > glycosylation > N-linked glycosylation > dolichol-phosphate-linked oligosaccharide precursor assembly > alpha-1,3-glucosyltransferase (ALG6)

Organism: Manihot esculenta
Source: MapMan bin assignment (MapMan store resource 540)

Genes assigned to this bin (1):
- LOC110631185 (probable dolichyl pyrophosphate Man9GlcNAc2 alpha-1,3-glucosyltransferase)

Identifier: 18.1.1.4.9
Parent bin: Protein modification > glycosylation > N-linked glycosylation > dolichol-phosphate-linked oligosaccharide precursor assembly
